A KEGG organism pathway
Organism: Clostridium cellulovorans (Prokaryotes > Bacteria > Clostridia > Clostridium)
The steps and any description are KEGG's general ones. This genome's genes are matched to them by orthology.

Reactions:
L-Tyrosine <=> 3-(4-Hydroxyphenyl)pyruvate. L-Tyrosine + 2-Oxoglutarate <=> 3-(4-Hydroxyphenyl)pyruvate + L-Glutamate (R00734, EC 2.6.1.1, 2.6.1.9). Catalysed by aspartate aminotransferase: Clocel_3812, Clocel_2059; histidinol-phosphate aminotransferase: Clocel_3179; aspartate aminotransferase: Clocel_1948.
Tyramine => 4-Hydroxyphenylacetaldehyde. Tyramine + H2O + Oxygen <=> 4-Hydroxyphenylacetaldehyde + Ammonia + Hydrogen peroxide (R02382, EC 1.4.3.4). Catalysed by monoamine oxidase: Clocel_1194.
Dopamine => 3,4-Dihydroxyphenylacetaldehyde. Dopamine + H2O + Oxygen <=> 3,4-Dihydroxyphenylacetaldehyde + Ammonia + Hydrogen peroxide (R04300, EC 1.4.3.4). Catalysed by monoamine oxidase: Clocel_1194.
3-Methoxytyramine => 3-Methoxy-4-hydroxyphenylacetaldehyde. 3-Methoxytyramine + H2O + Oxygen <=> 3-Methoxy-4-hydroxyphenylacetaldehyde + Hydrogen peroxide + Ammonia (R04890, EC 1.4.3.4). Catalysed by monoamine oxidase: Clocel_1194.
L-Noradrenaline => 3,4-Dihydroxymandelaldehyde. L-Noradrenaline + H2O + Oxygen <=> 3,4-Dihydroxymandelaldehyde + Ammonia + Hydrogen peroxide (R02532, EC 1.4.3.4). Catalysed by monoamine oxidase: Clocel_1194.
L-Normetanephrine => 3-Methoxy-4-hydroxyphenylglycolaldehyde. L-Normetanephrine + H2O + Oxygen <=> 3-Methoxy-4-hydroxyphenylglycolaldehyde + Ammonia + Hydrogen peroxide (R04893, EC 1.4.3.4). Catalysed by monoamine oxidase: Clocel_1194.
L-Adrenaline => 3,4-Dihydroxymandelaldehyde. L-Adrenaline + H2O + Oxygen <=> 3,4-Dihydroxymandelaldehyde + Methylamine + Hydrogen peroxide (R02919, EC 1.4.3.4). Catalysed by monoamine oxidase: Clocel_1194.
L-Metanephrine => 3-Methoxy-4-hydroxyphenylglycolaldehyde. L-Metanephrine + H2O + Oxygen <=> 3-Methoxy-4-hydroxyphenylglycolaldehyde + Hydrogen peroxide + Methylamine (R04894, EC 1.4.3.4). Catalysed by monoamine oxidase: Clocel_1194.
3,4-Dihydroxyphenylethyleneglycol <=> 3,4-Dihydroxymandelaldehyde. 3,4-Dihydroxyphenylethyleneglycol + NAD+ <=> 3,4-Dihydroxymandelaldehyde + NADH + H+ (R04880, EC 1.1.1.1). Catalysed by S-(hydroxymethyl)glutathione dehydrogenase / alcohol dehydrogenase: Clocel_3267; acetaldehyde dehydrogenase / alcohol dehydrogenase: Clocel_2402.

The pathway described above: Tyrosine metabolism - Clostridium cellulovorans
KEGG pathway ccb00350
Class: Metabolism > Amino acid metabolism
